DNA replication - Edaphobacter sp. 12200R-103
KEGG pathway eda03030
Organism: Edaphobacter sp. 12200R-103 (Prokaryotes > Bacteria > Acidobacteriota > Edaphobacter)
Genes are placed on KEGG's reference pathway by orthology. The organism may not use every step.
Class: Genetic Information Processing > Replication and repair

[Genes]
  dnaE (GWR55_04305): DNA polymerase III subunit alpha [K02337; EC 2.7.7.7]
  dnaX (GWR55_03365): DNA polymerase III subunit gamma/tau [K02343; EC 2.7.7.7]
  GWR55_03010: DNA polymerase III subunit delta' [K02341; EC 2.7.7.7]
  holA (GWR55_08535): DNA polymerase III subunit delta [K02340; EC 2.7.7.7]
  GWR55_13915: DNA polymerase III subunit beta [K02338; EC 2.7.7.7]
  dnaB (GWR55_14325): replicative DNA helicase [K02314; EC 5.6.2.3]
  dnaG (GWR55_15090): DNA primase [K02316; EC 2.7.7.101]
  ssb (GWR55_00330): single-stranded DNA-binding protein [K03111]
  GWR55_13195: ribonuclease HI family protein [K03469; EC 3.1.26.4]
  GWR55_08080: ribonuclease HII [K03470; EC 3.1.26.4]
  ligA (GWR55_17125): NAD-dependent DNA ligase LigA [K01972; EC 6.5.1.2]
